# Protein translocation > nucleus > nucleocytoplasmic transport > cargo receptor activities > export karyopherin (XPO1)

Organism: Daucus carota
Source: MapMan bin assignment (PLAZA 5.0)

Genes assigned to this bin (2):
- DCAR_010545
- DCAR_020404

Identifier: 23.5.1.2.9
Parent bin: Protein translocation > nucleus > nucleocytoplasmic transport > cargo receptor activities
